Oxidative phosphorylation in Hydromonas duriensis

Class: Energy metabolism. Proteins placed by automatic annotation (unreviewed entries).

Member: cytochrome-c oxidase (EC 7.1.1.9). Genes: DFR44_101183 (A0A4V3DK86)
  4 Fe(II)-[cytochrome c] + O2 + 8 H(+)(in) = 4 Fe(III)-[cytochrome c] + 2 H2O + 4 H(+)(out) [RHEA:11436]
Other members. Genes: DFR44_101186 (A0A4R6YBW0)
